Organism: Chenopodium quinoa
Source: MapMan bin assignment (PLAZA 5.0)

Genes assigned to this bin (4):
LOC110735094, LOC110700683, LOC110726357, LOC110730662

MapMan bin: Chromatin organisation > nucleosome remodeling > SWI/SNF chromatin remodeling complexes > plant-specific components > component DSSP-related
Identifier: 12.4.1.3.3
Parent bin: Chromatin organisation > nucleosome remodeling > SWI/SNF chromatin remodeling complexes > plant-specific components
